Hydrolases: acting on acid anhydrides (EC 3.6) in the metabolic network rhea_XANCP of Xanthomonas campestris pv. campestris (strain ATCC 33913 / DSM 3586 / NCPPB 528 / LMG 568 / P 25)

- inorganic diphosphatase: diphosphate + H2O <=> H(+) + 2 phosphate [generic compartment 1]. Genes: XCC3314. EC 3.6.1.1
- XTP/dITP diphosphatase: diphosphate + dIMP + H(+) <=> dITP + H2O [generic compartment 1]. Genes: XCC3253. EC 3.6.1.66
- phosphoribosyl-ATP diphosphatase: diphosphate + H(+) + 1-(5-phospho-beta-D-ribosyl)-5'-AMP <=> 1-(5-phospho-beta-D-ribosyl)-ATP + H2O [generic compartment 1]. Genes: XCC1815. EC 3.6.1.31
- UDP-2,3-diacylglucosamine diphosphatase: UMP + 2 H(+) + 2-N,3-O-bis[(3R)-3-hydroxytetradecanoyl]-alpha-D-glucosaminyl 1-phosphate <=> UDP-2-N,3-O-bis[(3R)-3-hydroxytetradecanoyl]-alpha-D-glucosamine + H2O [generic compartment 1]. Genes: XCC0957. EC 3.6.1.54
- ADP + H(+) + phosphate <=> ATP + H2O [generic compartment 1]. Genes: XCC3776 or XCC3023. EC 3.6.4.13
- acylphosphatase: an acyl phosphate + H2O <=> a carboxylate + phosphate [generic compartment 1]. Genes: XCC0862. EC 3.6.1.7
- elongation factor 4: GDP + H(+) + phosphate <=> GTP + H2O [generic compartment 1]. Genes: XCC1270. EC 3.6.5.n1
- XTP/dITP diphosphatase: XTP + H2O <=> XMP + diphosphate + H(+) [generic compartment 1]. Genes: XCC3253. EC 3.6.1.66
- nucleotide diphosphatase: UTP + H2O <=> diphosphate + UMP + H(+) [generic compartment 1]. Genes: XCC2610. EC 3.6.1.9
- XTP/dITP diphosphatase: IMP + diphosphate + H(+) <=> ITP + H2O [generic compartment 1]. Genes: XCC3253. EC 3.6.1.66
- bis(5'-nucleosyl)-tetraphosphatase (symmetrical): P(1),P(4)-bis(5'-adenosyl) tetraphosphate + H2O <=> 2 ADP + 2 H(+) [generic compartment 1]. Genes: XCC0789. EC 3.6.1.41
- undecaprenyl-diphosphate phosphatase: di-trans,octa-cis-undecaprenyl diphosphate + H2O <=> di-trans,octa-cis-undecaprenyl phosphate + H(+) + phosphate [generic compartment 1]. Genes: XCC0184. EC 3.6.1.27
- nucleotide diphosphatase: diphosphate + H(+) + dTMP <=> dTTP + H2O [generic compartment 1]. Genes: XCC2610. EC 3.6.1.9
- dUTP diphosphatase: diphosphate + H(+) + dUMP <=> dUTP + H2O [generic compartment 1]. Genes: XCC3858. EC 3.6.1.23
